MapMan bin: Protein modification > lipidation > glycophosphatidylinositol (GPI) anchor addition > GPI transamidase complex > component PIG-T
Species: Manihot esculenta
Database: MapMan bin assignment (MapMan store resource 540)
Identifier: 18.3.4.2.3
Parent bin: Protein modification > lipidation > glycophosphatidylinositol (GPI) anchor addition > GPI transamidase complex

Genes assigned to this bin (1):
- LOC110630253 (GPI transamidase component PIG-T)
